# Lipoic acid metabolism - Marinitoga sp. 1137
KEGG pathway marn00785
Organism: Marinitoga sp. 1137 (Prokaryotes > Bacteria > Thermotogota > Marinitoga)
Derived from the reference map by orthology, which does not show that the pathway is active here.
Only part of this genome's gene assignments is listed here.
Class: Metabolism > Metabolism of cofactors and vitamins

Glycine cleavage system (module M00621, complete in this genome):
Step 1: Glycine + Lipoylprotein <=> [Protein]-S8-aminomethyldihydrolipoyllysine + CO2 (R03425, EC 1.4.4.2). Catalysed by glycine cleavage system P protein (glycine dehydrogenase) subunit 1: LN42_00940; glycine cleavage system P protein (glycine dehydrogenase) subunit 2: LN42_00935.
Step 2: [Protein]-S8-aminomethyldihydrolipoyllysine + Tetrahydrofolate <=> Dihydrolipoylprotein + 5,10-Methylenetetrahydrofolate + Ammonia (R04125, EC 2.1.2.10). Catalysed by glycine cleavage system T protein (aminomethyltransferase): LN42_00950.
Step 3: Dihydrolipoylprotein <=> Lipoylprotein. Dihydrolipoylprotein + NAD+ <=> Lipoylprotein + NADH + H+ (R03815, EC 1.8.1.4). Catalysed by dihydrolipoyl dehydrogenase: LN42_00120.
Step 4: From the substrate of step 2: Glycine + Tetrahydrofolate => Ammonia + 5,10-Methylenetetrahydrofolate. Glycine + Tetrahydrofolate + NAD+ <=> 5,10-Methylenetetrahydrofolate + Ammonia + CO2 + NADH + H+ (R01221, EC 1.4.1.27). Catalysed by glycine cleavage system P protein (glycine dehydrogenase) subunit 1: LN42_00940; glycine cleavage system P protein (glycine dehydrogenase) subunit 2: LN42_00935; dihydrolipoyl dehydrogenase: LN42_00120; glycine cleavage system T protein (aminomethyltransferase): LN42_00950; glycine cleavage system H protein: LN42_00945.

Further reactions:
  Octanoyl-[acp] => [Glycine cleavage system H]-N6-octanoyl-L-lysine. Octanoyl-[acp] + Glycine cleavage system H <=> [Glycine cleavage system H]-N6-octanoyl-L-lysine + Acyl-carrier protein (R12428, EC 2.3.1.181). Catalysed by lipoyl(octanoyl) transferase: LN42_04375.
  Enzyme N6-(dihydrolipoyl)lysine <=> Enzyme N6-(lipoyl)lysine. Enzyme N6-(dihydrolipoyl)lysine + NAD+ <=> Enzyme N6-(lipoyl)lysine + NADH + H+ (R07618, EC 1.8.1.4). Catalysed by dihydrolipoyl dehydrogenase: LN42_00120.
  [Glycine cleavage system H]-N6-octanoyl-L-lysine <=> Dihydrolipoylprotein (R12691). Catalysed by lipoyl synthase: LN42_04450; lipoyl synthase: LN42_02930.

Modules complete in this genome:
  Glycine cleavage system (M00621)
  Pyruvate oxidation, pyruvate => acetyl-CoA (M00307)
